Isopentenyl diphosphate biosynthesis via DXP pathway in Rhodobacter viridis

Class: Isoprenoid biosynthesis. Proteins placed by automatic annotation (unreviewed entries).

Sub-pathway: isopentenyl diphosphate from 1-deoxy-D-xylulose 5-phosphate
Step 1 of 6: 1-deoxy-D-xylulose-5-phosphate reductoisomerase (EC 1.1.1.267). Genes: dxr (C8J30_101286, A0A318U7J7)
  2-C-methyl-D-erythritol 4-phosphate + NADP(+) = 1-deoxy-D-xylulose 5-phosphate + NADPH + H(+) [RHEA:13717]
Step 3 of 6: 4-(cytidine 5'-diphospho)-2-C-methyl-D-erythritol kinase (EC 2.7.1.148). Genes: ispE (C8J30_103288, A0A318U0Z9)
  4-CDP-2-C-methyl-D-erythritol + ATP = 4-CDP-2-C-methyl-D-erythritol 2-phosphate + ADP + H(+) [RHEA:18437]
Step 4 of 6: 2-C-methyl-D-erythritol 2,4-cyclodiphosphate synthase (EC 4.6.1.12); 2-C-methyl-D-erythritol 4-phosphate cytidylyltransferase (EC 2.7.7.60). Genes: ispDF (C8J30_101481, A0A318U694)
  4-CDP-2-C-methyl-D-erythritol 2-phosphate = 2-C-methyl-D-erythritol 2,4-cyclic diphosphate + CMP [RHEA:23864]
  2-C-methyl-D-erythritol 4-phosphate + CTP + H(+) = 4-CDP-2-C-methyl-D-erythritol + diphosphate [RHEA:13429]
Step 5 of 6: (E)-4-hydroxy-3-methylbut-2-enyl-diphosphate synthase (flavodoxin) (EC 1.17.7.3). Genes: ispG (C8J30_106141, A0A318TYV3)
  (2E)-4-hydroxy-3-methylbut-2-enyl diphosphate + oxidized [flavodoxin] + H2O + 2 H(+) = 2-C-methyl-D-erythritol 2,4-cyclic diphosphate + reduced [flavodoxin] [RHEA:43604]
Step 6 of 6: 4-hydroxy-3-methylbut-2-enyl diphosphate reductase (EC 1.17.7.4). Genes: ispH (C8J30_102394, A0A318UGA3)
  dimethylallyl diphosphate + 2 oxidized [2Fe-2S]-[ferredoxin] + H2O = (2E)-4-hydroxy-3-methylbut-2-enyl diphosphate + 2 reduced [2Fe-2S]-[ferredoxin] + 2 H(+) [RHEA:24825]
  isopentenyl diphosphate + 2 oxidized [2Fe-2S]-[ferredoxin] + H2O = (2E)-4-hydroxy-3-methylbut-2-enyl diphosphate + 2 reduced [2Fe-2S]-[ferredoxin] + 2 H(+) [RHEA:24488]
